Pathway: Mismatch repair - Agrilutibacter terrestris
KEGG pathway lsx03430
Organism: Agrilutibacter terrestris (Prokaryotes > Bacteria > other Gammaproteobacteria > Agrilutibacter)
Genes are placed on KEGG's reference pathway by orthology. The organism may not use every step.
Class: Genetic Information Processing > Replication and repair

DNA mismatch repair (MMR) is a highly conserved biological pathway that plays a key role in maintaining genomic stability. MMR corrects DNA mismatches generated during DNA replication, thereby preventing mutations from becoming permanent in dividing cells. MMR also suppresses homologous recombination and was recently shown to play a role in DNA damage signaling. Defects in MMR are associated with genome-wide instability, predisposition to certain types of cancer including HNPCC, resistance to certain chemotherapeutic agents, and abnormalities in meiosis and sterility in mammalian systems. The Escherichia coli MMR pathway has been extensively studied and is well characterized. In E. coli, the mismatch-activated MutS-MutL-ATP complex licenses MutH to incise the nearest unmethylated GATC sequence. UvrD and an exonuclease generate a gap. This gap is filled by pol III and DNA ligase. The GATC sites are then methylated by Dam. Several human MMR proteins have been identified based on their homology to E. coli MMR proteins. These include human homologs of MutS and MutL. Although E. coli MutS and MutL proteins are homodimers, human MutS and MutL homologs are heterodimers. The role of hemimethylated dGATC sites as a signal for strand discrimination is not conserved from E. coli to human. Human MMR is presumed to be nick-directed in vivo, and is thought to discriminate daughter and template strands using a strand-specific nick.

Genes:
* mutS (H8B22_12635): DNA mismatch repair protein MutS [K03555]
* mutL (H8B22_12805): DNA mismatch repair endonuclease MutL [K03572]
* uvrD (H8B22_08450): DNA helicase II [K03657; EC 5.6.2.4]
* H8B22_05275: ATP-dependent helicase [K03657; EC 5.6.2.4]
* sbcB (H8B22_00675): exodeoxyribonuclease I [K01141; EC 3.1.11.1]
* H8B22_01675: exodeoxyribonuclease VII large subunit [K03601; EC 3.1.11.6]
* H8B22_12200: exodeoxyribonuclease VII small subunit [K03602; EC 3.1.11.6]
* recJ (H8B22_00285): single-stranded-DNA-specific exonuclease RecJ [K07462; EC 3.1.-.-]
* ssb (H8B22_02515): single-stranded DNA-binding protein [K03111]
* dnaE (H8B22_12220): DNA polymerase III subunit alpha [K02337; EC 2.7.7.7]
* dnaN (H8B22_07250): DNA polymerase III subunit beta [K02338; EC 2.7.7.7]
* dnaX (H8B22_01945): DNA polymerase III subunit gamma/tau [K02343; EC 2.7.7.7]
* H8B22_12120: DNA polymerase III subunit delta [K02340; EC 2.7.7.7]
* H8B22_01835: DNA polymerase III subunit delta' [K02341; EC 2.7.7.7]
* dnaQ (H8B22_02010): DNA polymerase III subunit epsilon [K02342; EC 2.7.7.7]
* H8B22_04025: DNA polymerase III subunit chi [K02339; EC 2.7.7.7]
* ligA (H8B22_00930): NAD-dependent DNA ligase LigA [K01972; EC 6.5.1.2]
